L-proline biosynthesis in Pedobacter steynii

Class: Amino-acid biosynthesis. Proteins placed by automatic annotation (unreviewed entries).

Sub-pathway: L-glutamate 5-semialdehyde from L-glutamate
Step 2 of 2: glutamate-5-semialdehyde dehydrogenase (EC 1.2.1.41). Genes: proA (BFS30_20305, A0A1D7QKU6), proA (SAMN05421820_11482, A0A1H0J4T4)
  L-glutamate 5-semialdehyde + phosphate + NADP(+) = L-glutamyl 5-phosphate + NADPH + H(+) [RHEA:19541]

Sub-pathway: L-proline from L-glutamate 5-semialdehyde
Step 1 of 1: pyrroline-5-carboxylate reductase (EC 1.5.1.2). Genes: proC (SAMN05421820_10970, A0A1H0DQB3)
  L-proline + NAD(+) = (S)-1-pyrroline-5-carboxylate + NADH + 2 H(+) [RHEA:14105]
  L-proline + NADP(+) = (S)-1-pyrroline-5-carboxylate + NADPH + 2 H(+) [RHEA:14109]
Step 1 of 1: pyrroline-5-carboxylate reductase (EC 1.5.1.2). Genes: proC (BFS30_05775, A0A1D7QDE9)
  L-proline + NADP(+) = (S)-1-pyrroline-5-carboxylate + NADPH + 2 H(+) [RHEA:14109]
  L-proline + NAD(+) = (S)-1-pyrroline-5-carboxylate + NADH + 2 H(+) [RHEA:14105]

Not placed at a step:
Other members. Genes: BFS30_21685 (A0A1D7QLH9), SAMN05421820_104121 (A0A1G9UB38)
